UTP and CTP de novo biosynthesis

Organism: Pseudomonas fluorescens SBW25
Source: PFLU216595Cyc 22.5 (computationally predicted pathway/genome database)

Reactions in order:
1. ATP + UMP => ADP + UDP (EC 2.7.4.22, 2.7.4.14; RXN-12002)
   enzyme: cytidylate kinase, encoded by PFLU_RS08110
   enzyme: UMP kinase, encoded by PFLU_RS06285
2. UDP + ATP => UTP + ADP (EC 2.7.4.6; UDPKIN-RXN)
   enzyme: nucleoside-diphosphate kinase, encoded by PFLU_RS24820
3. ATP + UTP + L-glutamine + H2O => 2 H+ + ADP + phosphate + CTP + L-glutamate (EC 6.3.4.2; CTPSYN-RXN)
   enzyme: CTP synthetase, encoded by pyrG (PFLU_RS06365)

Genes (4): PFLU_RS08110, PFLU_RS06285, PFLU_RS24820, pyrG

Identifier: PWY-7176
Pathway class: Pyrimidine Ribonucleotide De Novo Biosynthesis
Part of: superpathway of pyrimidine deoxyribonucleotides de novo biosynthesis; superpathway of pyrimidine ribonucleotides de novo biosynthesis; superpathway of pyrimidine nucleobases salvage
Linked pathways: CTP -> pyrimidine deoxyribonucleotides de novo biosynthesis I -> UTP and CTP dephosphorylation I; UMP -> pyrimidine nucleobases salvage I -> UMP biosynthesis I
Evidence: computational
